Organism: Spirosoma pollinicola. Proteins placed by automatic annotation (unreviewed entries).

Sub-pathway: prephenate from chorismate
Step 1 of 1: chorismate mutase (EC 5.4.99.5); prephenate dehydratase (EC 4.2.1.51). Genes: CWM47_20185 (A0A2K8Z244)
  chorismate = prephenate [RHEA:13897]
  prephenate + H(+) = 3-phenylpyruvate + CO2 + H2O [RHEA:21648]

Pathway: prephenate biosynthesis (metabolic intermediate biosynthesis) in Spirosoma pollinicola.
